Organism: Vreelandella nigrificans. Proteins placed by automatic annotation (unreviewed entries).

Sub-pathway: XMP from IMP
Step 1 of 1: IMP dehydrogenase (EC 1.1.1.205). Genes: guaB (CPA45_12725, A0A2A4HKF1)
  IMP + NAD(+) + H2O = XMP + NADH + H(+) [RHEA:11708]

Pathway: XMP biosynthesis via de novo pathway (purine metabolism) in Vreelandella nigrificans.
